# Fatty acid biosynthesis - Phaeobacter inhibens DSM 17395
KEGG pathway pga00061
Organism: Phaeobacter inhibens DSM 17395 (Prokaryotes > Bacteria > Alphaproteobacteria > Phaeobacter)
Derived from the reference map by orthology, which does not show that the pathway is active here.
Class: Metabolism > Lipid metabolism

Fatty acid biosynthesis, elongation (module M00083, complete in this genome)
Step 1: Acetyl-[acyl-carrier protein] + Malonyl-[acyl-carrier protein] => Acetoacetyl-[acp]. Acetyl-[acyl-carrier protein] + Malonyl-[acyl-carrier protein] <=> Acetoacetyl-[acp] + CO2 + Acyl-carrier protein (R04355, EC 2.3.1.179, 2.3.1.41). Catalysed by 3-oxoacyl-[acyl-carrier-protein] synthase I: fabB (PGA1_c04650); 3-oxoacyl-[acyl-carrier-protein] synthase II: fabF2 (PGA1_c17890).
Step 2: Acetoacetyl-[acp] <=> (3R)-3-Hydroxybutanoyl-[acyl-carrier protein]. (3R)-3-Hydroxybutanoyl-[acyl-carrier protein] + NADP+ <=> Acetoacetyl-[acp] + NADPH + H+ (R04533, EC 1.1.1.100). Catalysed by 3-oxoacyl-[acyl-carrier protein] reductase: PGA1_c10650, fabG (PGA1_c17930), PGA1_c31980.
Step 3: (3R)-3-Hydroxybutanoyl-[acyl-carrier protein] <=> But-2-enoyl-[acyl-carrier protein]. (3R)-3-Hydroxybutanoyl-[acyl-carrier protein] <=> But-2-enoyl-[acyl-carrier protein] + H2O (R04428, EC 4.2.1.59). Catalysed by 3-hydroxyacyl-[acyl-carrier protein] dehydratase / trans-2-decenoyl-[acyl-carrier protein] isomerase: fabA (PGA1_c04660); 3-hydroxyacyl-[acyl-carrier-protein] dehydratase: fabZ (PGA1_c14300).
Step 4: But-2-enoyl-[acyl-carrier protein] <=> Butyryl-[acp]. Butyryl-[acp] + NAD+ <=> But-2-enoyl-[acyl-carrier protein] + NADH + H+ (R04429, EC 1.3.1.9). Catalysed by enoyl-[acyl-carrier protein] reductase I: fabI1 (PGA1_c04640), fabI2 (PGA1_c16810). Alternatively: Butyryl-[acp] + NADP+ <=> But-2-enoyl-[acyl-carrier protein] + NADPH + H+ (R04430, EC 1.3.1.10). Catalysed by enoyl-[acyl-carrier protein] reductase I: fabI1, fabI2.
Step 5: Butyryl-[acp] + Malonyl-[acyl-carrier protein] => 3-Oxohexanoyl-[acp]. Butyryl-[acp] + Malonyl-[acyl-carrier protein] <=> 3-Oxohexanoyl-[acp] + CO2 + Acyl-carrier protein (R04952, EC 2.3.1.179, 2.3.1.41). Catalysed by 3-oxoacyl-[acyl-carrier-protein] synthase I: fabB; 3-oxoacyl-[acyl-carrier-protein] synthase II: fabF2.
Step 6: 3-Oxohexanoyl-[acp] <=> (3R)-3-Hydroxyhexanoyl-[acyl-carrier protein]. (3R)-3-Hydroxyhexanoyl-[acyl-carrier protein] + NADP+ <=> 3-Oxohexanoyl-[acp] + NADPH + H+ (R04953, EC 1.1.1.100). Catalysed by 3-oxoacyl-[acyl-carrier protein] reductase: PGA1_c10650, fabG, PGA1_c31980.
Step 7: (3R)-3-Hydroxyhexanoyl-[acyl-carrier protein] <=> trans-Hex-2-enoyl-[acp]. (3R)-3-Hydroxyhexanoyl-[acyl-carrier protein] <=> trans-Hex-2-enoyl-[acp] + H2O (R04954, EC 4.2.1.59). Catalysed by 3-hydroxyacyl-[acyl-carrier protein] dehydratase / trans-2-decenoyl-[acyl-carrier protein] isomerase: fabA; 3-hydroxyacyl-[acyl-carrier-protein] dehydratase: fabZ.
Step 8: trans-Hex-2-enoyl-[acp] <=> Hexanoyl-[acp]. Hexanoyl-[acp] + NAD+ <=> trans-Hex-2-enoyl-[acp] + NADH + H+ (R04955, EC 1.3.1.9). Catalysed by enoyl-[acyl-carrier protein] reductase I: fabI1, fabI2. Alternatively: Hexanoyl-[acp] + NADP+ <=> trans-Hex-2-enoyl-[acp] + NADPH + H+ (R04956, EC 1.3.1.10). Catalysed by enoyl-[acyl-carrier protein] reductase I: fabI1, fabI2.
Step 9: Hexanoyl-[acp] + Malonyl-[acyl-carrier protein] => 3-Oxooctanoyl-[acp]. Hexanoyl-[acp] + Malonyl-[acyl-carrier protein] <=> 3-Oxooctanoyl-[acp] + CO2 + Acyl-carrier protein (R04957, EC 2.3.1.179, 2.3.1.41). Catalysed by 3-oxoacyl-[acyl-carrier-protein] synthase I: fabB; 3-oxoacyl-[acyl-carrier-protein] synthase II: fabF2.
Step 10: 3-Oxooctanoyl-[acp] <=> (3R)-3-Hydroxyoctanoyl-[acyl-carrier protein]. (3R)-3-Hydroxyoctanoyl-[acyl-carrier protein] + NADP+ <=> 3-Oxooctanoyl-[acp] + NADPH + H+ (R04536, EC 1.1.1.100). Catalysed by 3-oxoacyl-[acyl-carrier protein] reductase: PGA1_c10650, fabG, PGA1_c31980.
Step 11: (3R)-3-Hydroxyoctanoyl-[acyl-carrier protein] <=> trans-Oct-2-enoyl-[acp]. (3R)-3-Hydroxyoctanoyl-[acyl-carrier protein] <=> trans-Oct-2-enoyl-[acp] + H2O (R04537, EC 4.2.1.59). Catalysed by 3-hydroxyacyl-[acyl-carrier protein] dehydratase / trans-2-decenoyl-[acyl-carrier protein] isomerase: fabA; 3-hydroxyacyl-[acyl-carrier-protein] dehydratase: fabZ.
Step 12: trans-Oct-2-enoyl-[acp] <=> Octanoyl-[acp]. Octanoyl-[acp] + NAD+ <=> trans-Oct-2-enoyl-[acp] + NADH + H+ (R04958, EC 1.3.1.9). Catalysed by enoyl-[acyl-carrier protein] reductase I: fabI1, fabI2. Alternatively: Octanoyl-[acp] + NADP+ <=> trans-Oct-2-enoyl-[acp] + NADPH + H+ (R04959, EC 1.3.1.10). Catalysed by enoyl-[acyl-carrier protein] reductase I: fabI1, fabI2.
Step 13: Octanoyl-[acp] + Malonyl-[acyl-carrier protein] => 3-Oxodecanoyl-[acp]. Octanoyl-[acp] + Malonyl-[acyl-carrier protein] <=> 3-Oxodecanoyl-[acp] + CO2 + Acyl-carrier protein (R04960, EC 2.3.1.179, 2.3.1.41). Catalysed by 3-oxoacyl-[acyl-carrier-protein] synthase I: fabB; 3-oxoacyl-[acyl-carrier-protein] synthase II: fabF2.
Step 14: 3-Oxodecanoyl-[acp] <=> (3R)-3-Hydroxydecanoyl-[acyl-carrier protein]. (3R)-3-Hydroxydecanoyl-[acyl-carrier protein] + NADP+ <=> 3-Oxodecanoyl-[acp] + NADPH (R04534, EC 1.1.1.100). Catalysed by 3-oxoacyl-[acyl-carrier protein] reductase: PGA1_c10650, fabG, PGA1_c31980.
Step 15: (3R)-3-Hydroxydecanoyl-[acyl-carrier protein] <=> trans-Dec-2-enoyl-[acp]. (3R)-3-Hydroxydecanoyl-[acyl-carrier protein] <=> trans-Dec-2-enoyl-[acp] + H2O (R04535, EC 4.2.1.59). Catalysed by 3-hydroxyacyl-[acyl-carrier protein] dehydratase / trans-2-decenoyl-[acyl-carrier protein] isomerase: fabA; 3-hydroxyacyl-[acyl-carrier-protein] dehydratase: fabZ.
Step 16: trans-Dec-2-enoyl-[acp] <=> Decanoyl-[acp]. Decanoyl-[acp] + NAD+ <=> trans-Dec-2-enoyl-[acp] + NADH + H+ (R04961, EC 1.3.1.9). Catalysed by enoyl-[acyl-carrier protein] reductase I: fabI1, fabI2. Alternatively: Decanoyl-[acp] + NADP+ <=> trans-Dec-2-enoyl-[acp] + NADPH + H+ (R04962, EC 1.3.1.10). Catalysed by enoyl-[acyl-carrier protein] reductase I: fabI1, fabI2.
Step 17: Decanoyl-[acp] + Malonyl-[acyl-carrier protein] => 3-Oxododecanoyl-[acp]. Decanoyl-[acp] + Malonyl-[acyl-carrier protein] <=> 3-Oxododecanoyl-[acp] + CO2 + Acyl-carrier protein (R04963, EC 2.3.1.179, 2.3.1.41). Catalysed by 3-oxoacyl-[acyl-carrier-protein] synthase I: fabB; 3-oxoacyl-[acyl-carrier-protein] synthase II: fabF2.
Step 18: 3-Oxododecanoyl-[acp] <=> (3R)-3-Hydroxydodecanoyl-[acyl-carrier protein]. (3R)-3-Hydroxydodecanoyl-[acyl-carrier protein] + NADP+ <=> 3-Oxododecanoyl-[acp] + NADPH + H+ (R04964, EC 1.1.1.100). Catalysed by 3-oxoacyl-[acyl-carrier protein] reductase: PGA1_c10650, fabG, PGA1_c31980.
Step 19: (3R)-3-Hydroxydodecanoyl-[acyl-carrier protein] <=> trans-Dodec-2-enoyl-[acp]. (3R)-3-Hydroxydodecanoyl-[acyl-carrier protein] <=> trans-Dodec-2-enoyl-[acp] + H2O (R04965, EC 4.2.1.59). Catalysed by 3-hydroxyacyl-[acyl-carrier protein] dehydratase / trans-2-decenoyl-[acyl-carrier protein] isomerase: fabA; 3-hydroxyacyl-[acyl-carrier-protein] dehydratase: fabZ.
Step 20: trans-Dodec-2-enoyl-[acp] <=> Dodecanoyl-[acyl-carrier protein]. Dodecanoyl-[acyl-carrier protein] + NAD+ <=> trans-Dodec-2-enoyl-[acp] + NADH + H+ (R04724, EC 1.3.1.9). Catalysed by enoyl-[acyl-carrier protein] reductase I: fabI1, fabI2. Alternatively: Dodecanoyl-[acyl-carrier protein] + NADP+ <=> trans-Dodec-2-enoyl-[acp] + NADPH + H+ (R04725, EC 1.3.1.10). Catalysed by enoyl-[acyl-carrier protein] reductase I: fabI1, fabI2.
Step 21: Dodecanoyl-[acyl-carrier protein] + Malonyl-[acyl-carrier protein] => 3-Oxotetradecanoyl-[acp]. Dodecanoyl-[acyl-carrier protein] + Malonyl-[acyl-carrier protein] <=> 3-Oxotetradecanoyl-[acp] + CO2 + Acyl-carrier protein (R04726, EC 2.3.1.179, 2.3.1.41). Catalysed by 3-oxoacyl-[acyl-carrier-protein] synthase I: fabB; 3-oxoacyl-[acyl-carrier-protein] synthase II: fabF2.
Step 22: 3-Oxotetradecanoyl-[acp] <=> (3R)-3-Hydroxytetradecanoyl-[acyl-carrier protein]. (3R)-3-Hydroxytetradecanoyl-[acyl-carrier protein] + NADP+ <=> 3-Oxotetradecanoyl-[acp] + NADPH + H+ (R04566, EC 1.1.1.100). Catalysed by 3-oxoacyl-[acyl-carrier protein] reductase: PGA1_c10650, fabG, PGA1_c31980.
Step 23: (3R)-3-Hydroxytetradecanoyl-[acyl-carrier protein] <=> trans-Tetradec-2-enoyl-[acp]. (3R)-3-Hydroxytetradecanoyl-[acyl-carrier protein] <=> trans-Tetradec-2-enoyl-[acp] + H2O (R04568, EC 4.2.1.59). Catalysed by 3-hydroxyacyl-[acyl-carrier protein] dehydratase / trans-2-decenoyl-[acyl-carrier protein] isomerase: fabA; 3-hydroxyacyl-[acyl-carrier-protein] dehydratase: fabZ.
Step 24: trans-Tetradec-2-enoyl-[acp] <=> Tetradecanoyl-[acp]. Tetradecanoyl-[acp] + NAD+ <=> trans-Tetradec-2-enoyl-[acp] + NADH + H+ (R04966, EC 1.3.1.9). Catalysed by enoyl-[acyl-carrier protein] reductase I: fabI1, fabI2. Alternatively: Tetradecanoyl-[acp] + NADP+ <=> trans-Tetradec-2-enoyl-[acp] + NADPH + H+ (R04967, EC 1.3.1.10). Catalysed by enoyl-[acyl-carrier protein] reductase I: fabI1, fabI2.
Step 25: Tetradecanoyl-[acp] + Malonyl-[acyl-carrier protein] => 3-Oxohexadecanoyl-[acp]. Tetradecanoyl-[acp] + Malonyl-[acyl-carrier protein] <=> 3-Oxohexadecanoyl-[acp] + CO2 + Acyl-carrier protein (R04968, EC 2.3.1.179, 2.3.1.41). Catalysed by 3-oxoacyl-[acyl-carrier-protein] synthase I: fabB; 3-oxoacyl-[acyl-carrier-protein] synthase II: fabF2.
Step 26: 3-Oxohexadecanoyl-[acp] <=> (3R)-3-Hydroxypalmitoyl-[acyl-carrier protein]. (3R)-3-Hydroxypalmitoyl-[acyl-carrier protein] + NADP+ <=> 3-Oxohexadecanoyl-[acp] + NADPH + H+ (R04543, EC 1.1.1.100). Catalysed by 3-oxoacyl-[acyl-carrier protein] reductase: PGA1_c10650, fabG, PGA1_c31980.
Step 27: (3R)-3-Hydroxypalmitoyl-[acyl-carrier protein] <=> trans-Hexadec-2-enoyl-[acp]. (3R)-3-Hydroxypalmitoyl-[acyl-carrier protein] <=> trans-Hexadec-2-enoyl-[acp] + H2O (R04544, EC 4.2.1.59). Catalysed by 3-hydroxyacyl-[acyl-carrier protein] dehydratase / trans-2-decenoyl-[acyl-carrier protein] isomerase: fabA; 3-hydroxyacyl-[acyl-carrier-protein] dehydratase: fabZ.
Step 28: trans-Hexadec-2-enoyl-[acp] <=> Hexadecanoyl-[acp]. Hexadecanoyl-[acp] + NAD+ <=> trans-Hexadec-2-enoyl-[acp] + NADH + H+ (R04969, EC 1.3.1.9). Catalysed by enoyl-[acyl-carrier protein] reductase I: fabI1, fabI2. Alternatively: Hexadecanoyl-[acp] + NADP+ <=> trans-Hexadec-2-enoyl-[acp] + NADPH + H+ (R04970, EC 1.3.1.10). Catalysed by enoyl-[acyl-carrier protein] reductase I: fabI1, fabI2.

Fatty acid biosynthesis, initiation (module M00082, complete in this genome)
Step 1: Acetyl-CoA <=> Malonyl-CoA. ATP + Acetyl-CoA + HCO3- <=> ADP + Orthophosphate + Malonyl-CoA (R00742, EC 6.4.1.2). Catalysed by acetyl-CoA carboxylase, biotin carboxylase subunit: accC (PGA1_c12600); acetyl-CoA carboxylase carboxyl transferase subunit alpha: accA (PGA1_c30540); acetyl-CoA carboxylase carboxyl transferase subunit beta: accD (PGA1_c31690); acetyl-CoA carboxylase biotin carboxyl carrier protein: accB (PGA1_c12610).
Step 2: Malonyl-CoA => Malonyl-[acyl-carrier protein]. Malonyl-CoA + Acyl-carrier protein <=> CoA + Malonyl-[acyl-carrier protein] (R01626, EC 2.3.1.39). Catalysed by [acyl-carrier-protein] S-malonyltransferase: fabD (PGA1_c17940), PGA1_c33630.
Step 3: From the substrate of step 1: Acetyl-CoA => Acetyl-[acyl-carrier protein]. Reaction R01624. No gene is listed for this step.
Step 4: Acetyl-[acyl-carrier protein] + Malonyl-[acyl-carrier protein] => Acetoacetyl-[acp]. Reaction R04355 (fabB, fabF2), as in step 1 of module M00083.
* Alternative to steps 3-4: Acetyl-CoA + Malonyl-[acyl-carrier protein] => Acetoacetyl-[acp]. Acetyl-CoA + Malonyl-[acyl-carrier protein] <=> Acetoacetyl-[acp] + CoA + CO2 (R10707, EC 2.3.1.180). Catalysed by 3-oxoacyl-[acyl-carrier-protein] synthase III: fabH (PGA1_c11240), PGA1_c13630, PGA1_c13690, PGA1_c13730.

Further reactions
* Hexadecanoic acid => Palmitoyl-CoA. ATP + Hexadecanoic acid + CoA <=> AMP + Palmitoyl-CoA + Diphosphate (R01280, EC 6.2.1.3). Catalysed by long-chain-fatty-acid---CoA ligase: PGA1_c02630, PGA1_c04160, fadD2 (PGA1_c25300), PGA1_c32630.
* Acyl-[acyl-carrier protein] + Malonyl-[acyl-carrier protein] => 3-Oxoacyl-[acyl-carrier protein]. Acyl-[acyl-carrier protein] + Malonyl-[acyl-carrier protein] <=> 3-Oxoacyl-[acyl-carrier protein] + CO2 + Acyl-carrier protein (R02768, EC 2.3.1.179, 2.3.1.41). Catalysed by 3-oxoacyl-[acyl-carrier-protein] synthase I: fabB; 3-oxoacyl-[acyl-carrier-protein] synthase II: fabF2.
* 3-Oxoacyl-[acyl-carrier protein] <=> (3R)-3-Hydroxyacyl-[acyl-carrier protein]. (3R)-3-Hydroxyacyl-[acyl-carrier protein] + NADP+ <=> 3-Oxoacyl-[acyl-carrier protein] + NADPH + H+ (R02767, EC 1.1.1.100). Catalysed by 3-oxoacyl-[acyl-carrier protein] reductase: PGA1_c10650, fabG, PGA1_c31980.
* (3R)-3-Hydroxyacyl-[acyl-carrier protein] <=> trans-2,3-Dehydroacyl-[acyl-carrier protein]. (3R)-3-Hydroxyacyl-[acyl-carrier protein] <=> trans-2,3-Dehydroacyl-[acyl-carrier protein] + H2O (R10208, EC 4.2.1.59). Catalysed by 3-hydroxyacyl-[acyl-carrier protein] dehydratase / trans-2-decenoyl-[acyl-carrier protein] isomerase: fabA; 3-hydroxyacyl-[acyl-carrier-protein] dehydratase: fabZ.
* trans-2,3-Dehydroacyl-[acyl-carrier protein] <=> Acyl-[acyl-carrier protein]. Acyl-[acyl-carrier protein] + NAD+ <=> trans-2,3-Dehydroacyl-[acyl-carrier protein] + NADH + H+ (R01403, EC 1.3.1.9). Catalysed by enoyl-[acyl-carrier protein] reductase I: fabI1, fabI2.
* trans-2,3-Dehydroacyl-[acyl-carrier protein] <=> Acyl-[acyl-carrier protein]. Acyl-[acyl-carrier protein] + NADP+ <=> trans-2,3-Dehydroacyl-[acyl-carrier protein] + NADPH + H+ (R01404, EC 1.3.1.10). Catalysed by enoyl-[acyl-carrier protein] reductase I: fabI1, fabI2.
* Hexadecanoyl-[acp] + Malonyl-[acyl-carrier protein] => 3-Oxostearoyl-[acp]. Hexadecanoyl-[acp] + Malonyl-[acyl-carrier protein] <=> 3-Oxostearoyl-[acp] + Acyl-carrier protein + CO2 (R07762, EC 2.3.1.179, 2.3.1.41). Catalysed by 3-oxoacyl-[acyl-carrier-protein] synthase I: fabB; 3-oxoacyl-[acyl-carrier-protein] synthase II: fabF2.
* 3-Oxostearoyl-[acp] <=> (3R)-3-Hydroxyoctadecanoyl-[acyl-carrier protein]. 3-Oxostearoyl-[acp] + NADPH + H+ <=> (3R)-3-Hydroxyoctadecanoyl-[acyl-carrier protein] + NADP+ (R07763, EC 1.1.1.100). Catalysed by 3-oxoacyl-[acyl-carrier protein] reductase: PGA1_c10650, fabG, PGA1_c31980.
* (3R)-3-Hydroxyoctadecanoyl-[acyl-carrier protein] <=> (2E)-Octadecenoyl-[acp]. (3R)-3-Hydroxyoctadecanoyl-[acyl-carrier protein] <=> (2E)-Octadecenoyl-[acp] + H2O (R07764, EC 2.3.1.-, 4.2.1.-). Catalysed by 3-hydroxyacyl-[acyl-carrier-protein] dehydratase: fabZ.
* (2E)-Octadecenoyl-[acp] <=> Octadecanoyl-[acyl-carrier protein]. (2E)-Octadecenoyl-[acp] + NADH + H+ <=> Octadecanoyl-[acyl-carrier protein] + NAD+ (R07765, EC 1.3.1.9). Catalysed by enoyl-[acyl-carrier protein] reductase I: fabI1, fabI2.
* trans-Dec-2-enoyl-[acp] <=> cis-Dec-3-enoyl-[acp] (R07639, EC 5.3.3.14). Catalysed by 3-hydroxyacyl-[acyl-carrier protein] dehydratase / trans-2-decenoyl-[acyl-carrier protein] isomerase: fabA.
* Long-chain fatty acid => Long-chain acyl-CoA. ATP + Long-chain fatty acid + CoA <=> AMP + Diphosphate + Long-chain acyl-CoA (R00390, EC 6.2.1.3). Catalysed by long-chain-fatty-acid---CoA ligase: PGA1_c02630, PGA1_c04160, fadD2, PGA1_c32630.

Other genes on the map
* PGA1_c13750: phosphopantetheine binding protein [K02078]
* PGA1_c15990: putative acyl carrier protein [K02078]
* acpP (PGA1_c17920): acyl carrier protein AcpP [K02078]

Modules complete in this genome
* beta-Oxidation, acyl-CoA synthesis (M00086)
* Fatty acid biosynthesis, initiation (M00082)
* Fatty acid biosynthesis, elongation (M00083)
